L-phenylalanine degradation in Arsenicibacter rosenii

Class: Amino-acid degradation. Proteins placed by automatic annotation (unreviewed entries).

Other members. Genes: BLX24_07200 (A0A1S2VMN2)
